Pathway: Glyoxylate and dicarboxylate metabolism - Sinorhizobium fredii HH103
KEGG pathway sfh00630
Organism: Sinorhizobium fredii HH103 (Prokaryotes > Bacteria > Alphaproteobacteria > Sinorhizobium)
Projected from a reference pathway through KEGG orthologs, so not all of it need apply to this organism.
Class: Metabolism > Carbohydrate metabolism

Glyoxylate cycle (module M00012, complete in this genome)
Step 1: Acetyl-CoA + Oxaloacetate <=> Citrate. Citrate + CoA <=> Acetyl-CoA + H2O + Oxaloacetate (R00351, EC 2.3.3.1). Catalysed by citrate synthase: gltA (SFHH103_01231), SFHH103_05136.
Step 2: Citrate <=> cis-Aconitate. Citrate <=> cis-Aconitate + H2O (R01325, EC 4.2.1.3). Catalysed by aconitate hydratase: acnA (SFHH103_03259), acnA (SFHH103_06371).
Step 3: cis-Aconitate <=> Isocitrate. Isocitrate <=> cis-Aconitate + H2O (R01900, EC 4.2.1.3). Catalysed by aconitate hydratase: acnA.
Step 4: Isocitrate => Glyoxylate. Isocitrate <=> Succinate + Glyoxylate (R00479, EC 4.1.3.1). Catalysed by isocitrate/methylisocitrate lyase: SFHH103_01334.
Step 5: Acetyl-CoA + Glyoxylate => (S)-Malate. (S)-Malate + CoA <=> Acetyl-CoA + H2O + Glyoxylate (R00472, EC 2.3.3.9). Catalysed by malate synthase: glcB (SFHH103_03559). Alternatively: L-Malyl-CoA <=> Acetyl-CoA + Glyoxylate (R00473, EC 4.1.3.24). Catalysed by malyl-CoA/(S)-citramalyl-CoA lyase: cite1 (SFHH103_02474). Then: L-Malyl-CoA + H2O <=> (S)-Malate + CoA (R10612). No gene is listed for this reaction.
Step 6: (S)-Malate <=> Oxaloacetate. (S)-Malate + NAD+ <=> Oxaloacetate + NADH + H+ (R00342, EC 1.1.1.37). Catalysed by malate dehydrogenase: mdh (SFHH103_03162).

Propanoyl-CoA metabolism, propanoyl-CoA => succinyl-CoA (module M00741, complete in this genome)
Step 1: Propanoyl-CoA => (S)-Methylmalonyl-CoA. ATP + Propanoyl-CoA + HCO3- <=> ADP + Orthophosphate + (S)-Methylmalonyl-CoA (R01859, EC 6.4.1.3). Catalysed by propionyl-CoA carboxylase alpha subunit: pccA (SFHH103_05138); propionyl-CoA carboxylase beta subunit: pccB (SFHH103_05140).
Step 2: (S)-Methylmalonyl-CoA => (R)-Methylmalonyl-CoA. (R)-Methylmalonyl-CoA <=> (S)-Methylmalonyl-CoA (R02765, EC 5.1.99.1). Catalysed by methylmalonyl-CoA/ethylmalonyl-CoA epimerase: SFHH103_01002.
Step 3: (R)-Methylmalonyl-CoA <=> Succinyl-CoA (R00833, EC 5.4.99.2). Catalysed by methylmalonyl-CoA mutase: bhbA (SFHH103_05137).

Photorespiration (module M00532, partly present)
Step 1: D-Ribulose 1,5-bisphosphate => 2-Phosphoglycolate + 3-Phospho-D-glycerate. D-Ribulose 1,5-bisphosphate + Oxygen <=> 3-Phospho-D-glycerate + 2-Phosphoglycolate (R03140, EC 4.1.1.39). Catalysed by ribulose-bisphosphate carboxylase large chain: cbbL (SFHH103_05883); ribulose-bisphosphate carboxylase small chain: cbbS (SFHH103_05884).
Step 2: 2-Phosphoglycolate => Glycolate. 2-Phosphoglycolate + H2O <=> Glycolate + Orthophosphate (R01334, EC 3.1.3.18). Catalysed by phosphoglycolate phosphatase: cbbZ (SFHH103_01584), SFHH103_00493.
Step 3: Glycolate + Oxygen <=> Glyoxylate + Hydrogen peroxide (R00475, EC 1.1.3.15). Catalysed by glycolate dehydrogenase FAD-linked subunit: glcD (SFHH103_00460); glycolate dehydrogenase FAD-binding subunit: glcE (SFHH103_00461); glycolate dehydrogenase iron-sulfur subunit: glcF (SFHH103_00463).
Step 4: Hydrogen peroxide => Oxygen. 2 Hydrogen peroxide <=> Oxygen + 2 H2O (R00009, EC 1.11.1.6). Catalysed by catalase: catC (SFHH103_06054).
Step 5: From the product of step 3: Glyoxylate + L-Glutamate => 2-Oxoglutarate + Glycine. Glycine + 2-Oxoglutarate <=> Glyoxylate + L-Glutamate (R00372, EC 2.6.1.44). Catalysed by alanine-glyoxylate transaminase / serine-glyoxylate transaminase / serine-pyruvate transaminase: sgaA (SFHH103_02473).
Alternative to step 5: Glyoxylate => Glycine. L-Alanine + Glyoxylate <=> Pyruvate + Glycine (R00369, EC 2.6.1.44). Catalysed by alanine-glyoxylate transaminase / serine-glyoxylate transaminase / serine-pyruvate transaminase: sgaA.
Step 6: Glycine => L-Serine. 5,10-Methylenetetrahydrofolate + Glycine + H2O <=> Tetrahydrofolate + L-Serine (R00945, EC 2.1.2.1). Catalysed by glycine hydroxymethyltransferase: glyA (SFHH103_00889).
Step 7: L-Serine + Glyoxylate <=> Hydroxypyruvate + Glycine (R00588, EC 2.6.1.45). Catalysed by alanine-glyoxylate transaminase / serine-glyoxylate transaminase / serine-pyruvate transaminase: sgaA.
Step 8: Hydroxypyruvate => D-Glycerate. D-Glycerate + NAD+ <=> Hydroxypyruvate + NADH + H+ (R01388, EC 1.1.1.26, 1.1.1.81). Catalysed by glyoxylate reductase: SFHH103_03675; glyoxylate/hydroxypyruvate reductase: SFHH103_06180, SFHH103_03651. Alternatively: D-Glycerate + NADP+ <=> Hydroxypyruvate + NADPH + H+ (R01392, EC 1.1.1.79, 1.1.1.81). Catalysed by glyoxylate/hydroxypyruvate reductase: SFHH103_06180, SFHH103_03651.
Step 9: D-Glycerate => 3-Phospho-D-glycerate. Reaction R01514. No gene is listed for this step.
Step 10: From the product of step 7: Glycine => Ammonia. Glycine + Tetrahydrofolate + NAD+ <=> 5,10-Methylenetetrahydrofolate + Ammonia + CO2 + NADH + H+ (R01221, EC 1.4.1.27). Catalysed by glycine cleavage system P protein (glycine dehydrogenase): gcvP (SFHH103_01441); dihydrolipoyl dehydrogenase: lpda1 (SFHH103_01173), lpdA2 (SFHH103_03001), lpda3 (SFHH103_03154); glycine cleavage system T protein (aminomethyltransferase): gcvt3 (SFHH103_01443); glycine cleavage system H protein: gcvH (SFHH103_01442).

Ethylmalonyl pathway (module M00373, partly present)
Step 1: Acetyl-CoA => Acetoacetyl-CoA. 2 Acetyl-CoA <=> CoA + Acetoacetyl-CoA (R00238, EC 2.3.1.9). Catalysed by acetyl-CoA C-acetyltransferase: fadA (SFHH103_00189), SFHH103_00563, SFHH103_03002, phbA (SFHH103_03290).
Step 2: Acetoacetyl-CoA => (R)-3-Hydroxybutanoyl-CoA. (R)-3-Hydroxybutanoyl-CoA + NADP+ <=> Acetoacetyl-CoA + NADPH + H+ (R01977, EC 1.1.1.36). Catalysed by acetoacetyl-CoA reductase: phbB (SFHH103_03289).
Step 3: (R)-3-Hydroxybutanoyl-CoA => Crotonoyl-CoA. Reaction R03027. No gene is listed for this step.
Step 4: Crotonoyl-CoA => (2S)-Ethylmalonyl-CoA. Reaction R09291. No gene is listed for this step.
Step 5: (2S)-Ethylmalonyl-CoA <=> (2R)-Ethylmalonyl-CoA (R09979, EC 5.1.99.1). Catalysed by methylmalonyl-CoA/ethylmalonyl-CoA epimerase: SFHH103_01002.
Step 6: (2R)-Ethylmalonyl-CoA => (2S)-Methylsuccinyl-CoA. Reaction R09292. No gene is listed for this step.
Step 7: (2S)-Methylsuccinyl-CoA => 2-Methylfumaryl-CoA. Reaction R09293. No gene is listed for this step.
Step 8: 2-Methylfumaryl-CoA => L-erythro-3-Methylmalyl-CoA. Reaction R05076. No gene is listed for this step.
Step 9: L-erythro-3-Methylmalyl-CoA => Propanoyl-CoA + Glyoxylate. Propanoyl-CoA + Glyoxylate <=> L-erythro-3-Methylmalyl-CoA (R00934, EC 4.1.3.24). Catalysed by malyl-CoA/(S)-citramalyl-CoA lyase: cite1.
Step 10: Glyoxylate <=> L-Malyl-CoA. Reaction R00473 (cite1), as in step 5 of module M00012.
Step 11: L-Malyl-CoA => (S)-Malate. Reaction R10612. No gene is listed for this step.
Step 12: From the product of step 9: Propanoyl-CoA => (S)-Methylmalonyl-CoA. Reaction R01859 (pccA, pccB), as in step 1 of module M00741.
Step 13: (S)-Methylmalonyl-CoA => (R)-Methylmalonyl-CoA. Reaction R02765 (SFHH103_01002), as in step 2 of module M00741.
Step 14: (R)-Methylmalonyl-CoA => Succinyl-CoA. Reaction R00833 (bhbA), as in step 3 of module M00741.

Further reactions
Glyoxylate => 2-Hydroxy-3-oxopropanoate. 2 Glyoxylate <=> 2-Hydroxy-3-oxopropanoate + CO2 (R00013, EC 4.1.1.47). Catalysed by tartronate-semialdehyde synthase: gcl (SFHH103_05189).
Formate <=> CO2. Formate + NAD+ <=> H+ + CO2 + NADH (R00519, EC 1.17.1.9). Catalysed by formate dehydrogenase: fdh (SFHH103_01177); formate dehydrogenase major subunit: fdsA (SFHH103_03117); formate dehydrogenase iron-sulfur subunit: fdsB (SFHH103_03118); formate dehydrogenase subunit delta: fdsD (SFHH103_03115); formate dehydrogenase subunit gamma: fdsG (SFHH103_03119).
(S)-Malate => L-Malyl-CoA. ATP + (S)-Malate + CoA <=> ADP + Orthophosphate + L-Malyl-CoA (R01256, EC 6.2.1.9). Catalysed by malate-CoA ligase subunit alpha: sucd1 (SFHH103_02476); malate-CoA ligase subunit beta: succ1 (SFHH103_02475).
Glycolaldehyde <=> Glycolate. Glycolaldehyde + NAD+ + H2O <=> Glycolate + NADH + H+ (R01333, EC 1.2.1.21). Catalysed by lactaldehyde dehydrogenase / glycolaldehyde dehydrogenase: SFHH103_05615.
Glycolate <=> Glyoxylate. Glycolate + NADP+ <=> Glyoxylate + NADPH + H+ (R00465, EC 1.1.1.79). Catalysed by glyoxylate/hydroxypyruvate reductase: SFHH103_06180, SFHH103_03651.
Glycolate => Glyoxylate. Glycolate + Acceptor <=> Glyoxylate + Reduced acceptor (R00476, EC 1.1.99.14). Catalysed by glycolate dehydrogenase FAD-linked subunit: glcD; glycolate dehydrogenase FAD-binding subunit: glcE; glycolate dehydrogenase iron-sulfur subunit: glcF.
Glycolate <=> Glyoxylate. Glycolate + NAD+ <=> Glyoxylate + NADH + H+ (R00717, EC 1.1.1.26). Catalysed by glyoxylate reductase: SFHH103_03675.
L-Glutamate => L-Glutamine. ATP + L-Glutamate + Ammonia <=> ADP + Orthophosphate + L-Glutamine (R00253, EC 6.3.1.2). Catalysed by glutamine synthetase: glnA1 (SFHH103_00364), glnA3 (SFHH103_01369), glnA2 (SFHH103_02042), glnII (SFHH103_05162), glnT (SFHH103_06333).
Hydroxypyruvate <=> 2-Hydroxy-3-oxopropanoate (R01394, EC 5.3.1.22). Catalysed by hydroxypyruvate isomerase: hyi (SFHH103_05190).
D-Glycerate <=> 2-Hydroxy-3-oxopropanoate. D-Glycerate + NAD+ <=> 2-Hydroxy-3-oxopropanoate + NADH + H+ (R01745, EC 1.1.1.60). Catalysed by 2-hydroxy-3-oxopropionate reductase: SFHH103_05003, glxR (SFHH103_05191).
D-Glycerate <=> 2-Hydroxy-3-oxopropanoate. D-Glycerate + NADP+ <=> 2-Hydroxy-3-oxopropanoate + NADPH + H+ (R01747, EC 1.1.1.60). Catalysed by 2-hydroxy-3-oxopropionate reductase: SFHH103_05003, glxR.
D-Glycerate => 2-Phospho-D-glycerate. D-Glycerate + ATP <=> 2-Phospho-D-glycerate + ADP (R08572, EC 2.7.1.165). Catalysed by glycerate 2-kinase: SFHH103_05192, SFHH103_03446.
Acetate => Acetyl-CoA. ATP + Acetate + CoA <=> AMP + Diphosphate + Acetyl-CoA (R00235, EC 6.2.1.1). Catalysed by acetyl-CoA synthetase: acsa3 (SFHH103_02603), acsa5 (SFHH103_03481).
4-Hydroxy-2-oxoglutarate <=> Pyruvate + Glyoxylate (R00470, EC 4.1.3.42). Catalysed by 2-dehydro-3-deoxyphosphogluconate aldolase / (4S)-4-hydroxy-2-oxoglutarate aldolase: SFHH103_02944.
N-Formylderivatives => Formate. N-Formyl-L-glutamate + H2O <=> Formate + L-Glutamate (R00525, EC 3.5.1.68). Catalysed by N-formylglutamate deformylase: hutG (SFHH103_05726).
N-Formylderivatives => Formate. 10-Formyltetrahydrofolate + H2O <=> Formate + Tetrahydrofolate (R00944, EC 3.5.1.10). Catalysed by formyltetrahydrofolate deformylase: purU (SFHH103_05519), purU3 (SFHH103_03003), purU (SFHH103_06332).
meso-Tartaric acid <=> 2-Hydroxy-3-oxosuccinate. meso-Tartaric acid + NAD+ <=> 2-Hydroxy-3-oxosuccinate + NADH + H+ (R02545, EC 1.1.1.93). Catalysed by tartrate dehydrogenase/decarboxylase / D-malate dehydrogenase: SFHH103_06187.
(R,R)-Tartaric acid <=> 2-Hydroxy-3-oxosuccinate. (R,R)-Tartaric acid + NAD+ <=> 2-Hydroxy-3-oxosuccinate + NADH + H+ (R06180, EC 1.1.1.93). Catalysed by tartrate dehydrogenase/decarboxylase / D-malate dehydrogenase: SFHH103_06187.

Compounds on the reference map, across all species
Oxygen; CO2; Ammonia; Pyruvate; Acetyl-CoA; L-Glutamate; 2-Oxoglutarate; Hydrogen peroxide; Acetate; Oxaloacetate; Glycine; Succinate; Glyoxylate; Formate; L-Glutamine; L-Serine; Succinyl-CoA; Propanoyl-CoA; Glycerone phosphate; Butanoyl-CoA; (S)-Malate; Citrate; Glycolate; Hydroxypyruvate; 3-Phospho-D-glycerate; Oxalate; D-Glycerate; Glycolaldehyde; Isocitrate; Oxalyl-CoA; Acetoacetyl-CoA; cis-Aconitate; meso-Tartaric acid; 2-Phospho-D-glycerate; (S)-Methylmalonyl-CoA; Formyl-CoA; Crotonoyl-CoA; Pentanoyl-CoA; (R,R)-Tartaric acid; Dihydroxyfumarate; 2-Phosphoglycolate; 4-Hydroxy-2-oxoglutarate; 2-Hydroxy-3-oxopropanoate; D-Ribulose 1,5-bisphosphate; (R)-Methylmalonyl-CoA; Ethylene glycol; Mesaconate; 3-Ethylmalate; 3-Oxalomalate; 3-Propylmalate; Formyl phosphate; 2-Hydroxy-3-oxoadipate; 2-Hydroxy-3-oxosuccinate; trans-2,3-Epoxysuccinate; (R)-3-Hydroxybutanoyl-CoA; L-threo-3-Methylaspartate; L-Malyl-CoA; L-erythro-3-Methylmalyl-CoA; 2-Methylfumaryl-CoA; N-Formylderivatives; (2S)-Ethylmalonyl-CoA; (2S)-Methylsuccinyl-CoA; (2R)-Ethylmalonyl-CoA; D-Ribulose 1-phosphate

Modules complete in this genome
Glyoxylate cycle (M00012)
Propanoyl-CoA metabolism, propanoyl-CoA => succinyl-CoA (M00741)
Glycine cleavage system (M00621)

Related pathways
Glycolysis / Gluconeogenesis; Citrate cycle (TCA cycle); Pentose phosphate pathway; Ascorbate and aldarate metabolism; Fatty acid degradation; Purine metabolism; Alanine, aspartate and glutamate metabolism; Glycine, serine and threonine metabolism; Pyruvate metabolism; Carbon fixation by Calvin cycle; Vitamin B6 metabolism; Nitrogen metabolism
